Transport reactions in Drosophila melanogaster (part 11 of 21)
Subsystem of Fruitfly-GEM, a genome-scale metabolic model of Drosophila melanogaster, version 2.1.0. It holds 3878 reactions and 378 genes.

reaction | equation | compartment | EC | gene rule | PMID
transport of 5beta-cholestane-3alpha,7alpha-diol (cytosol to mitochondria) | 5beta-cholestane-3alpha,7alpha-diol [cytosol] <=> 5beta-cholestane-3alpha,7alpha-diol [mitochondria] | several | - | - | 12543708
Pyridoxamine 5'-Phosphate Transport via Diffusion, Mitochondrial | pyridoxamine-phosphate [cytosol] <=> pyridoxamine-phosphate [mitochondria] | several | - | - | 6263901, 7174673
Pyridoxal 5'-Phosphate Transport via Diffusion, Mitochondrial | pyridoxal-phosphate [cytosol] <=> pyridoxal-phosphate [mitochondria] | several | - | - | 6263901, 7174673
13-Cis-Retinoic Acid Transport, Nuclear | 13-cis-retinoate [cytosol] <=> 13-cis-retinoate [nucleus] | several | 2.4.2.2 | - | 1503811
transport of 3alpha,7alpha-dihydroxy-5beta-cholestanate (cytosol to mitochondria) | 3alpha,7alpha-dihydroxy-5beta-cholestanate [cytosol] <=> 3alpha,7alpha-dihydroxy-5beta-cholestanate [mitochondria] | several | 2.3.1.176, 2.3.1.16 | Mtpβ or didum or yip2 | 12543708
Lipid, Flip-Flop Intracellular Transport | 3alpha,7alpha-dihydroxy-5beta-cholestanate [mitochondria] <=> 3alpha,7alpha-dihydroxy-5beta-cholestanate [peroxisome] | several | 4.1.1.34 | - | 12840657
transport of 3alpha,7alpha-dihydroxy-5beta-cholestanate (cytosol to endoplasmic reticulum) | 3alpha,7alpha-dihydroxy-5beta-cholestanate [cytosol] <=> 3alpha,7alpha-dihydroxy-5beta-cholestanate [endoplasmic reticulum] | several | - | - | 12543708
transport of 3alpha,7alpha-dihydroxy-5beta-cholestanate (cytosol to peroxisome) | 3alpha,7alpha-dihydroxy-5beta-cholestanate [cytosol] + ATP [cytosol] + H2O [cytosol] => 3alpha,7alpha-dihydroxy-5beta-cholestanate [peroxisome] + ADP [cytosol] + H+ [cytosol] + Pi [cytosol] | several | - | Abcd3 | 17173541
Fatty Acid Retinol Efflux | retinyl-ester [cytosol] => retinyl-ester [extracellular] | several | - | - | 1503811
transport of 25(R)DHCA-CoA (cytosol to peroxisome) | 25(R)DHCA-CoA [cytosol] <=> 25(R)DHCA-CoA [peroxisome] | several | - | - | 12543708
transport of 25(R)DHCA-CoA (endoplasmic reticulum to peroxisome) | 25(R)DHCA-CoA [endoplasmic reticulum] + 2 ATP [endoplasmic reticulum] + 2 H2O [endoplasmic reticulum] => 25(R)DHCA-CoA [peroxisome] + 2 ADP [endoplasmic reticulum] + 2 H+ [endoplasmic reticulum] + 2 Pi [endoplasmic reticulum] | several | - | - | 12543708, 17034878
Fatty Acid Retinol Efflux (9-Cis) | fatty acid 9-cis-retinol [cytosol] => fatty acid 9-cis-retinol [extracellular] | several | - | - | 1503811
Ser/Thr Transport (from Golgi to Lysosome) | Protein-Linked Serine Or Threonine Residue (O-Glycosylation Site) [Golgi apparatus] <=> Protein-Linked Serine Or Threonine Residue (O-Glycosylation Site) [lysosome] | several | - | - | 10811962, 11161786
transport of chenodeoxycholoyl-CoA (cytosol to peroxisome) | chenodeoxycholoyl-CoA [cytosol] <=> chenodeoxycholoyl-CoA [peroxisome] | several | - | - | 10884298, 6469982
transport of chenodeoxycholoyl-CoA (cytosol to endoplasmic reticulum) | chenodeoxycholoyl-CoA [cytosol] <=> chenodeoxycholoyl-CoA [endoplasmic reticulum] | several | - | - | 10884298, 6469982
Bile Acid Intracellular Transport | taurochenodeoxycholate [extracellular] <=> taurochenodeoxycholate [cytosol] | several | 4.2.1.17 | - | -
Bile Acid Intracellular Transport | taurochenodeoxycholate [peroxisome] <=> taurochenodeoxycholate [cytosol] | several | - | - | -
transport of 5beta-cholestan-3alpha,7alpha,12alpha,24... (cytosol to mitochondria) | 5beta-cholestan-3alpha,7alpha,12alpha,24(S)-tetrol [cytosol] => 5beta-cholestan-3alpha,7alpha,12alpha,24(S)-tetrol [mitochondria] | several | - | - | 12543708
transport of 5beta-cholestan-3alpha,7alpha,24(S)-triol (cytosol to mitochondria) | 5beta-cholestan-3alpha,7alpha,24(S)-triol [cytosol] => 5beta-cholestan-3alpha,7alpha,24(S)-triol [mitochondria] | several | - | - | 12543708
transport of tetraHCA (cytosol to mitochondria) | tetraHCA [mitochondria] => tetraHCA [cytosol] | several | - | - | 12543708
transport of 3,7,24THCA (cytosol to mitochondria) | 3,7,24THCA [mitochondria] => 3,7,24THCA [cytosol] | several | - | - | 12543708
transport of 25(R)TetraHCA-CoA (cytosol to peroxisome) | 25(R)TetraHCA-CoA [cytosol] => 25(R)TetraHCA-CoA [peroxisome] | several | - | - | 12543708
transport of 3,7,24THCA-CoA (cytosol to peroxisome) | 3,7,24THCA-CoA [cytosol] => 3,7,24THCA-CoA [peroxisome] | several | - | - | 12543708
transport of 27-hydroxycholesterol (cytosol to mitochondria) | 26-hydroxycholesterol [cytosol] <=> 26-hydroxycholesterol [mitochondria] | several | - | - | -
27 Hydroxy Cholesterol Transport | 26-hydroxycholesterol [endoplasmic reticulum] <=> 26-hydroxycholesterol [mitochondria] | several | - | - | -
transport of 5beta-cholestane-3alpha,7alpha,12alpha,2... (cytosol to mitochondria) | 5beta-cholestane-3alpha,7alpha,12alpha,26-tetrol [cytosol] <=> 5beta-cholestane-3alpha,7alpha,12alpha,26-tetrol [mitochondria] | several | - | - | 12543708
transport of 5beta-cholestane-3alpha,7alpha,26-triol (cytosol to mitochondria) | 5beta-cholestane-3alpha,7alpha,26-triol [cytosol] => 5beta-cholestane-3alpha,7alpha,26-triol [mitochondria] | several | - | - | 12543708
Thiamine Triphosphate Transport in via Anion Antiport | 3 H2O [extracellular] + thiamin-PPP [cytosol] => 3 H2O [cytosol] + thiamin-PPP [extracellular] | several | - | CG14694 or CG17036 or CG6574 | 10542220, 14770311
Fatty Acid Intracellular Transport | (5Z,8Z,11Z,14Z,17Z)-eicosapentaenoyl-CoA [cytosol] <=> (5Z,8Z,11Z,14Z,17Z)-eicosapentaenoyl-CoA [peroxisome] | several | - | - | -
transport of 5beta-cholestan-3alpha,7alpha,1... (cytosol to endoplasmic reticulum) | 5beta-cholestan-3alpha,7alpha,12alpha-triol [cytosol] <=> 5beta-cholestan-3alpha,7alpha,12alpha-triol [endoplasmic reticulum] | several | - | - | -
Lipid, Flip-Flop Intracellular Transport | 5beta-cholestane-3alpha,7alpha-diol [cytosol] <=> 5beta-cholestane-3alpha,7alpha-diol [endoplasmic reticulum] | several | - | - | 12840657
Lipid, Flip-Flop Intracellular Transport | 7alpha,12alpha-dihydroxycholest-4-en-3-one [mitochondria] <=> 7alpha,12alpha-dihydroxycholest-4-en-3-one [endoplasmic reticulum] | several | - | - | 12840657
transport of 7alpha,12alpha-dihydroxycholest-4-en-3-one (cytosol to endoplasmic reticulum) | 7alpha,12alpha-dihydroxycholest-4-en-3-one [endoplasmic reticulum] + ATP [endoplasmic reticulum] + H2O [endoplasmic reticulum] => 7alpha,12alpha-dihydroxycholest-4-en-3-one [cytosol] + ADP [endoplasmic reticulum] + H+ [endoplasmic reticulum] + Pi [endoplasmic reticulum] | several | - | - | 12543708
transport of 7alpha,12alpha-dihydroxycholest-4-en-3-one (cytosol to endoplasmic reticulum) | 7alpha,12alpha-dihydroxycholest-4-en-3-one [cytosol] <=> 7alpha,12alpha-dihydroxycholest-4-en-3-one [endoplasmic reticulum] | several | - | - | 12543708
Transport of 7Alpha, 12Alpha-Dihydroxycholest-4-En-3-One, Active Transport | 7alpha,12alpha-dihydroxycholest-4-en-3-one [cytosol] + ATP [cytosol] + H2O [cytosol] => 7alpha,12alpha-dihydroxycholest-4-en-3-one [extracellular] + ADP [cytosol] + H+ [cytosol] + Pi [cytosol] | several | - | Mdr50 or MRP | 19498215
Cholesterol Ester Transporter | cholesterol-ester pool [extracellular] <=> cholesterol-ester pool [cytosol] | several | - | - | 12840657
Cholesterol Ester Transporter | Cholesterol Ester [extracellular] <=> Cholesterol Ester [cytosol] | several | - | - | 12840657
24 Trihydroxy Cholesterol Transport | cholest-5-ene-3beta,7alpha,24(S)-triol [endoplasmic reticulum] <=> cholest-5-ene-3beta,7alpha,24(S)-triol [cytosol] | several | 6.2.1.7 | - | -
24 Trihydroxy Cholesterol Transport | cholest-5-ene-3beta,7alpha,24(S)-triol [cytosol] <=> cholest-5-ene-3beta,7alpha,24(S)-triol [extracellular] | several | 6.2.1.7 | - | -
25 Trihydroxy Cholesterol Transport | cholest-5-ene-3beta,7alpha,25-triol [endoplasmic reticulum] <=> cholest-5-ene-3beta,7alpha,25-triol [cytosol] | several | 6.2.1.7 | - | -
25 Trihydroxy Cholesterol Transport | cholest-5-ene-3beta,7alpha,25-triol [cytosol] <=> cholest-5-ene-3beta,7alpha,25-triol [extracellular] | several | 6.2.1.7 | - | -
transport of chenodiol (cytosol to endoplasmic reticulum) | chenodiol [cytosol] <=> chenodiol [endoplasmic reticulum] | several | - | - | 15975683
27 Trihydroxy Cholesterol Transport | cholest-5-ene-3beta,7alpha,27-triol [endoplasmic reticulum] <=> cholest-5-ene-3beta,7alpha,27-triol [cytosol] | several | - | - | -
27 Trihydroxy Cholesterol Transport | cholest-5-ene-3beta,7alpha,27-triol [cytosol] <=> cholest-5-ene-3beta,7alpha,27-triol [extracellular] | several | - | - | -
transport of cholesterol-STAR (cytosol to mitochondria) | cholesterol-STAR [cytosol] <=> cholesterol-STAR [mitochondria] | several | - | - | -
transport of isocaproic-aldehyde (cytosol to mitochondria) | isocaproic-aldehyde [mitochondria] => isocaproic-aldehyde [cytosol] | several | - | - | -
4-Methylpentanal Transport, Endoplasmatic Reticulum | isocaproic-aldehyde [cytosol] <=> isocaproic-aldehyde [endoplasmic reticulum] | several | - | - | 8428987
transport of isocaproic-aldehyde (cytosol to extracellular) | isocaproic-aldehyde [cytosol] <=> isocaproic-aldehyde [extracellular] | several | - | - | -
transport of pregnenolone (cytosol to mitochondria) | pregnenolone [cytosol] <=> pregnenolone [mitochondria] | several | - | - | -
transport of pregnenolone (cytosol to endoplasmic reticulum) | pregnenolone [cytosol] <=> pregnenolone [endoplasmic reticulum] | several | - | - | -
transport of 11-deoxycortisol (cytosol to mitochondria) | 11-deoxycortisol [cytosol] => 11-deoxycortisol [mitochondria] | several | - | - | 15583024
transport of cortisol (cytosol to mitochondria) | cortisol [cytosol] <=> cortisol [mitochondria] | several | - | - | -
transport of cortisol (cytosol to endoplasmic reticulum) | cortisol [cytosol] <=> cortisol [endoplasmic reticulum] | several | - | - | -
transport of 11-deoxycorticosterone (cytosol to mitochondria) | 11-deoxycorticosterone [cytosol] => 11-deoxycorticosterone [mitochondria] | several | - | - | 15583024
transport of aldosterone (cytosol to mitochondria) | aldosterone [mitochondria] => aldosterone [cytosol] | several | - | - | -
transport of aldosterone (cytosol to extracellular) | aldosterone [cytosol] <=> aldosterone [extracellular] | several | - | - | -
transport of estrone (cytosol to endoplasmic reticulum) | estrone [cytosol] <=> estrone [endoplasmic reticulum] | several | - | - | -
transport of estrone (cytosol to lysosome) | estrone [cytosol] <=> estrone [lysosome] | several | - | - | -
transport of estrone-2,3-quinone (cytosol to mitochondria) | estrone-2,3-quinone [cytosol] <=> estrone-2,3-quinone [mitochondria] | several | - | - | -
transport of estrone-2,3-quinone (cytosol to endoplasmic reticulum) | estrone-2,3-quinone [cytosol] <=> estrone-2,3-quinone [endoplasmic reticulum] | several | - | - | -
transport of estrone-2,3-quinone (cytosol to peroxisome) | estrone-2,3-quinone [cytosol] <=> estrone-2,3-quinone [peroxisome] | several | - | - | -
transport of estrone-3,4-quinone (cytosol to mitochondria) | estrone-3,4-quinone [cytosol] <=> estrone-3,4-quinone [mitochondria] | several | - | - | -
transport of estrone-3,4-quinone (cytosol to endoplasmic reticulum) | estrone-3,4-quinone [cytosol] <=> estrone-3,4-quinone [endoplasmic reticulum] | several | - | - | -
transport of estrone-3,4-quinone (cytosol to peroxisome) | estrone-3,4-quinone [cytosol] <=> estrone-3,4-quinone [peroxisome] | several | - | - | -
transport of 4-hydroxy-17beta-estradiol (cytosol to lysosome) | 4-hydroxy-17beta-estradiol [cytosol] <=> 4-hydroxy-17beta-estradiol [lysosome] | several | - | - | -
transport of 17beta-estradiol-3,4-semiquinone (cytosol to lysosome) | 17beta-estradiol-3,4-semiquinone [cytosol] <=> 17beta-estradiol-3,4-semiquinone [lysosome] | several | - | - | -
transport of 17beta-estradiol-3,4-quinone (cytosol to endoplasmic reticulum) | 17beta-estradiol-3,4-quinone [cytosol] <=> 17beta-estradiol-3,4-quinone [endoplasmic reticulum] | several | - | - | -
transport of 17beta-estradiol-3,4-quinone (cytosol to peroxisome) | 17beta-estradiol-3,4-quinone [cytosol] <=> 17beta-estradiol-3,4-quinone [peroxisome] | several | - | - | -
transport of 17beta-estradiol-3,4-quinone (cytosol to mitochondria) | 17beta-estradiol-3,4-quinone [cytosol] + H+ [inner mitochondria] => 17beta-estradiol-3,4-quinone [mitochondria] + H+ [mitochondria] | several | - | - | -
transport of 17beta-estradiol-2,3-semiquinone (cytosol to lysosome) | 17beta-estradiol-2,3-semiquinone [cytosol] <=> 17beta-estradiol-2,3-semiquinone [lysosome] | several | - | - | -
transport of 17beta-estradiol-2,3-quinone (cytosol to endoplasmic reticulum) | 17beta-estradiol-2,3-quinone [cytosol] <=> 17beta-estradiol-2,3-quinone [endoplasmic reticulum] | several | - | - | -
transport of 17beta-estradiol-2,3-quinone (cytosol to peroxisome) | 17beta-estradiol-2,3-quinone [cytosol] <=> 17beta-estradiol-2,3-quinone [peroxisome] | several | - | - | -
transport of 17beta-estradiol-2,3-quinone (cytosol to mitochondria) | 17beta-estradiol-2,3-quinone [cytosol] <=> 17beta-estradiol-2,3-quinone [mitochondria] | several | - | - | -
transport of acetone (mitochondria to cytosol) | acetone [mitochondria] <=> acetone [cytosol] | several | - | - | -
transport of acetone (cytosol to extracellular) | acetone [extracellular] <=> acetone [cytosol] | several | - | - | -
Transport Reaction | arachidonate [lysosome] => arachidonate [endoplasmic reticulum] | several | - | - | 11023036, 12739169, 12856180, 12883891, 1554704, 18021224, 4553030, 793184, 8725559, 8781017
Transport Reaction | palmitate [lysosome] => palmitate [endoplasmic reticulum] | several | - | - | 11023036, 12739169, 12856180, 12883891, 1554704, 18021224, 4553030, 793184, 8725559, 8781017
Vesicular Transport | linoleate [lysosome] => linoleate [endoplasmic reticulum] | several | - | - | 11023036, 12739169, 12856180, 12883891, 1554704, 18021224, 4553030, 793184, 8725559, 8781017
Postulated Transport Reaction | lanosterol [endoplasmic reticulum] => lanosterol [peroxisome] | several | - | - | 11023036, 12739169, 12856180, 12883891, 1554704, 18021224, 4553030, 793184, 8725559, 8781017
Postulated Transport Reaction | choloyl-CoA [endoplasmic reticulum] <=> choloyl-CoA [cytosol] | several | - | - | 10884298, 6469982
Postulated Transport Reaction | 25(R)THCA-CoA [endoplasmic reticulum] + ATP [endoplasmic reticulum] + H2O [endoplasmic reticulum] => 25(R)THCA-CoA [peroxisome] + ADP [endoplasmic reticulum] + H+ [endoplasmic reticulum] + Pi [endoplasmic reticulum] | several | - | - | 12543708, 17034878
Postulated Transport Reaction | 3alpha,7alpha-dihydroxy-5beta-cholest-24-enoyl-CoA [mitochondria] <=> 3alpha,7alpha-dihydroxy-5beta-cholest-24-enoyl-CoA [cytosol] | several | - | - | 10884298, 6469982
Vesicular Transport | gamma-linolenate [lysosome] => gamma-linolenate [endoplasmic reticulum] | several | 3.1.1.13 | - | 11023036, 12739169, 12856180, 12883891, 1554704, 18021224, 4553030, 793184, 8725559, 8781017
Vesicular Transport | oleate [lysosome] => oleate [endoplasmic reticulum] | several | 3.1.1.13 | - | 11023036, 12739169, 12856180, 12883891, 1554704, 18021224, 4553030, 793184, 8725559, 8781017
Vesicular Transport | palmitolate [lysosome] => palmitolate [endoplasmic reticulum] | several | 3.1.1.13 | - | 11023036, 12739169, 12856180, 12883891, 1554704, 18021224, 4553030, 793184, 8725559, 8781017
Vesicular Transport | linolenate [lysosome] => linolenate [endoplasmic reticulum] | several | - | - | 11023036, 12739169, 12856180, 12883891, 1554704, 18021224, 4553030, 793184, 8725559, 8781017
Vesicular Transport | dihomo-gamma-linolenate [lysosome] => dihomo-gamma-linolenate [endoplasmic reticulum] | several | - | - | 11023036, 12739169, 12856180, 12883891, 1554704, 18021224, 4553030, 793184, 8725559, 8781017
transport of formaldehyde (cytosol to extracellular) | formaldehyde [extracellular] <=> formaldehyde [cytosol] | several | - | - | -
transport of formaldehyde (cytosol to peroxisome) | formaldehyde [cytosol] <=> formaldehyde [peroxisome] | several | - | - | -
transport of formaldehyde (cytosol to lysosome) | formaldehyde [cytosol] <=> formaldehyde [lysosome] | several | - | - | -
transport of formaldehyde (cytosol to mitochondria) | formaldehyde [cytosol] <=> formaldehyde [mitochondria] | several | - | - | -
Facilitated Diffusion | Pi [cytosol] => Pi [extracellular] | several | 4.2.1.1 | CG7536 or PXo | 10938543, 11493685, 12713833, 12747791, 14640555, 17259996, 17504134, 17826101, 7011879, 7672338
Active Transport | thioredoxin [cytosol] => thioredoxin [mitochondria] | several | 3.4.19.9 | - | 12930836, 16288981, 911815
Postulated Transport Reaction | palmitoleoyl-CoA [cytosol] <=> palmitoleoyl-CoA [mitochondria] | several | 2.3.1.86 | - | -
Utilized Transport | GSH [cytosol] => GSH [extracellular] | several | 1.8.1.9 | - | 15845416
transport of (6Z,9Z,12Z,15Z,18Z)-tetracosapentaenoyl-CoA (cytosol to peroxisome) | (6Z,9Z,12Z,15Z,18Z)-tetracosapentaenoyl-CoA [cytosol] <=> (6Z,9Z,12Z,15Z,18Z)-tetracosapentaenoyl-CoA [peroxisome] | several | - | Abcd1 | -
transport of (4Z,7Z,10Z,13Z,16Z)-docosapentaenoyl-CoA (cytosol to peroxisome) | (4Z,7Z,10Z,13Z,16Z)-docosapentaenoyl-CoA [cytosol] <=> (4Z,7Z,10Z,13Z,16Z)-docosapentaenoyl-CoA [peroxisome] | several | - | - | -
Utilized Transport | gamma-linolenoyl-CoA [cytosol] <=> gamma-linolenoyl-CoA [endoplasmic reticulum] | several | - | - | 10049700, 10574970, 11389679, 11557028, 11564694, 12824232, 12930836, 14574404, 16288981, 911815
Utilized Transport | dihomo-gamma-linolenoyl-CoA [cytosol] <=> dihomo-gamma-linolenoyl-CoA [endoplasmic reticulum] | several | - | - | 10049700, 10574970, 11389679, 11557028, 11564694, 12824232, 12930836, 14574404, 16288981, 911815
transport of (6Z,9Z,12Z,15Z,18Z,21Z)... (cytosol to peroxisome) | (6Z,9Z,12Z,15Z,18Z,21Z)-tetracosahexaenoyl-CoA [cytosol] <=> (6Z,9Z,12Z,15Z,18Z,21Z)-tetracosahexaenoyl-CoA [peroxisome] | several | - | Abcd1 | -
transport of (4Z,7Z,10Z,13Z,16Z,19Z)-docosahexaenoyl-CoA (cytosol to peroxisome) | (4Z,7Z,10Z,13Z,16Z,19Z)-docosahexaenoyl-CoA [cytosol] <=> (4Z,7Z,10Z,13Z,16Z,19Z)-docosahexaenoyl-CoA [peroxisome] | several | - | - | -
transport of 5-oxo-EPE (cytosol to peroxisome) | 5-oxo-EPE [cytosol] <=> 5-oxo-EPE [peroxisome] | several | - | - | -
transport of leukotriene B5 (cytosol to endoplasmic reticulum) | leukotriene B5 [cytosol] <=> leukotriene B5 [endoplasmic reticulum] | several | - | - | -
transport of propanoyl-CoA (cytosol to peroxisome) | ATP [cytosol] + H2O [cytosol] + propanoyl-CoA [cytosol] => ADP [cytosol] + H+ [cytosol] + Pi [cytosol] + propanoyl-CoA [peroxisome] | several | - | Idh3g or Slip1 or Abcd1 or CG13887 | 18619829
transport of propanoyl-CoA (cytosol to peroxisome) | propanoyl-CoA [cytosol] <=> propanoyl-CoA [peroxisome] | several | - | - | -
transport of (13Z)-eicosenoyl-CoA (cytosol to peroxisome) | (13Z)-eicosenoyl-CoA [cytosol] + ATP [cytosol] + H2O [cytosol] => (13Z)-eicosenoyl-CoA [peroxisome] + ADP [cytosol] + H+ [cytosol] + Pi [cytosol] | several | - | Idh3g or Slip1 or Abcd1 or CaMKI or CG13887 | 18619829
transport of tricosanoyl-CoA (cytosol to peroxisome) | tricosanoyl-CoA [cytosol] <=> tricosanoyl-CoA [peroxisome] | several | - | Abcd1 | -
transport of (15Z)-tetracosenoyl-CoA (cytosol to peroxisome) | (15Z)-tetracosenoyl-CoA [cytosol] => (15Z)-tetracosenoyl-CoA [peroxisome] | several | - | Abcd1 | -
transport of 12,15,18,21-tetracosatetraenoyl-CoA (cytosol to peroxisome) | 12,15,18,21-tetracosatetraenoyl-CoA [cytosol] <=> 12,15,18,21-tetracosatetraenoyl-CoA [peroxisome] | several | - | Abcd1 | -
transport of hexacosanoyl-CoA (cytosol to peroxisome) | hexacosanoyl-CoA [cytosol] <=> hexacosanoyl-CoA [peroxisome] | several | - | Abcd1 | 18757502
transport of hexacosenoyl-CoA (cytosol to peroxisome) | hexacosenoyl-CoA [cytosol] => hexacosenoyl-CoA [peroxisome] | several | - | Abcd1 | -
transport of (9Z,12Z,15Z,18Z,21Z)... (cytosol to peroxisome) | (9Z,12Z,15Z,18Z,21Z)-tetracosapentaenoyl-CoA [cytosol] <=> (9Z,12Z,15Z,18Z,21Z)-tetracosapentaenoyl-CoA [peroxisome] | several | - | Abcd1 | -
transport of (9Z,12Z,15Z,18Z)-tetracosatetraenoyl-CoA (cytosol to peroxisome) | (9Z,12Z,15Z,18Z)-tetracosatetraenoyl-CoA [cytosol] <=> (9Z,12Z,15Z,18Z)-tetracosatetraenoyl-CoA [peroxisome] | several | - | Abcd1 | -
transport of acetyl-CoA (cytosol to peroxisome) | acetyl-CoA [cytosol] <=> acetyl-CoA [peroxisome] | several | - | - | -
transport of ADP and AMP (cytosol to peroxisome) | ADP [cytosol] + AMP [peroxisome] <=> ADP [peroxisome] + AMP [cytosol] | several | - | PMP34 | 12445829, 16756494, 22185573
transport of 4(R),8-dimethyl-nonanoyl-CoA (cytosol to peroxisome) | 4(R),8-dimethyl-nonanoyl-CoA [cytosol] <=> 4(R),8-dimethyl-nonanoyl-CoA [peroxisome] | several | 1.5.1.10 | ScpX | 1703300
transport of 2-methyl-3-oxopropanoate (cytosol to mitochondria) | 2-methyl-3-oxopropanoate [cytosol] <=> 2-methyl-3-oxopropanoate [mitochondria] | several | - | - | -
transport of methylmalonate (cytosol to mitochondria) | methylmalonate [cytosol] <=> methylmalonate [mitochondria] | several | - | - | -
transport of L-glutamate 5-semialdehyde (cytosol to mitochondria) | L-glutamate 5-semialdehyde [cytosol] <=> L-glutamate 5-semialdehyde [mitochondria] | several | - | - | -
transport of sarcosine (cytosol to peroxisome) | sarcosine [cytosol] <=> sarcosine [peroxisome] | several | - | CG7970 | 19352492
transport of D-lactate (cytosol to extracellular) | D-lactate [extracellular] + H+ [extracellular] => D-lactate [cytosol] + H+ [cytosol] | several | - | CG8468 or Mct1 or CG13907 or Sln or hrm | -
transport of D-lactate (cytosol to mitochondria) | D-lactate [cytosol] + H+ [cytosol] <=> D-lactate [mitochondria] + H+ [mitochondria] | several | - | Mct1 | -
transport of H2O2 (cytosol to mitochondria) | H2O2 [cytosol] <=> H2O2 [mitochondria] | several | - | Eglp3 or Eglp4 | 22910329
transport of H2O2 (cytosol to peroxisome) | H2O2 [cytosol] <=> H2O2 [peroxisome] | several | - | - | 31129117, 31672544
transport of 6-phospho-D-gluconate (cytosol to endoplasmic reticulum) | 6-phospho-D-gluconate [cytosol] <=> 6-phospho-D-gluconate [endoplasmic reticulum] | several | - | - | -
transport of aminoacetone (cytosol to mitochondria) | aminoacetone [mitochondria] => aminoacetone [cytosol] | several | - | - | -
Assumed Passive Diffusion into Extracellular Space | aminoacetone [extracellular] <=> aminoacetone [cytosol] | several | - | - | -
transport of O2- (cytosol to extracellular) | O2- [cytosol] <=> O2- [extracellular] | several | - | - | -
ATP phosphohydrolase | ATP + H2O => ADP + H+ + Pi | cytosol | - | - | -
transport of chitobiose (extracellular to lysosome) | chitobiose [extracellular] => chitobiose [lysosome] | several | - | - | 17267599
transport of pyridoxal (cytosol to extracellular) | pyridoxal [cytosol] <=> pyridoxal [extracellular] | several | - | - | 14977409, 4469603
transport of pyridoxal-phosphate (cytosol to extracellular) | pyridoxal-phosphate [cytosol] <=> pyridoxal-phosphate [extracellular] | several | - | - | 14977409
transport of xanthurenate (cytosol to extracellular) | xanthurenate [cytosol] <=> xanthurenate [extracellular] | several | - | - | 18124509, 6027578
transport of nicotinamide D-ribonucleotide (cytosol to mitochondria) | nicotinamide D-ribonucleotide [cytosol] <=> nicotinamide D-ribonucleotide [mitochondria] | several | - | - | -
transport of deamido-NAD (cytosol to nucleus) | deamido-NAD [cytosol] <=> deamido-NAD [nucleus] | several | - | - | -
transport of NH3 (cytosol to nucleus) | NH3 [cytosol] <=> NH3 [nucleus] | several | - | - | -
transport of D-glucitol (cytosol to extracellular) | D-glucitol [cytosol] <=> D-glucitol [extracellular] | several | - | δCOP or εCOP or γCOP | -
transport of D-glucitol (cytosol to Golgi apparatus) | D-glucitol [cytosol] <=> D-glucitol [Golgi apparatus] | several | - | δCOP or εCOP or γCOP | -
transport of D-glucitol (cytosol to lysosome) | D-glucitol [cytosol] <=> D-glucitol [lysosome] | several | - | δCOP or εCOP or γCOP | -
transport of fructose (cytosol to extracellular) | fructose [cytosol] <=> fructose [extracellular] | several | - | CG7882 or Tret1-2 or sut2 or sut3 or sut1 | 12750891
transport of methylimidazoleacetic acid (cytosol to extracellular) | methylimidazoleacetic acid [cytosol] <=> methylimidazoleacetic acid [extracellular] | several | - | - | -
transport of hydroxypyruvate (cytosol to peroxisome) | hydroxypyruvate [cytosol] <=> hydroxypyruvate [peroxisome] | several | - | CG7970 | 19352492
transport of CMP-N-acetylneuraminate (cytosol to nucleus) | CMP-N-acetylneuraminate [cytosol] <=> CMP-N-acetylneuraminate [nucleus] | several | - | - | -
transport of 4alpha-hydroxytetrahydrobiopterin (cytosol to nucleus) | 4alpha-hydroxytetrahydrobiopterin [cytosol] <=> 4alpha-hydroxytetrahydrobiopterin [nucleus] | several | - | - | -
Transport of Acetylcarnitine from Peroxisomes to Cytosol | O-acetylcarnitine [peroxisome] <=> O-acetylcarnitine [cytosol] | several | - | colt | 10486279, 11257506
O-Acetylcarnintine Transport into Mitochondria via Diffusion | O-acetylcarnitine [cytosol] <=> O-acetylcarnitine [mitochondria] | several | 3.1.3.2 | colt | 14598172, 977593
Transport of O-Acetylcarnitine | Na+ [cytosol] + O-acetylcarnitine [cytosol] <=> Na+ [extracellular] + O-acetylcarnitine [extracellular] | several | - | CG6126 | -
Transport of Acetyl Carnitine | O-acetylcarnitine [extracellular] <=> O-acetylcarnitine [cytosol] | several | - | - | -
transport of phenylacetaldehyde (cytosol to mitochondria) | H+ [inner mitochondria] + phenylacetaldehyde [cytosol] => H+ [mitochondria] + phenylacetaldehyde [mitochondria] | several | - | - | -
Intracellular Transport of Pacald | phenylacetaldehyde [cytosol] <=> phenylacetaldehyde [mitochondria] | several | - | - | -
transport of pantetheine (cytosol to mitochondria) | pantetheine [cytosol] <=> pantetheine [mitochondria] | several | - | - | -
transport of N-pantothenoylcysteine (cytosol to mitochondria) | N-pantothenoylcysteine [cytosol] <=> N-pantothenoylcysteine [mitochondria] | several | - | - | -
transport of protoporphyrinogen IX (cytosol to mitochondria) | protoporphyrinogen IX [cytosol] => protoporphyrinogen IX [mitochondria] | several | - | - | -
transport of protoporphyrin (cytosol to mitochondria) | protoporphyrin [cytosol] <=> protoporphyrin [mitochondria] | several | - | - | -
transport of heme (cytosol to mitochondria) | heme [cytosol] <=> heme [mitochondria] | several | - | - | 17785948
Transport of Dimethylnonanoylcarnitine from Peroxisomes to Cytosol | 4,8-dimethylnonanoylcarnitine [peroxisome] <=> 4,8-dimethylnonanoylcarnitine [cytosol] | several | - | colt | 11001805, 10486279, 11257506
Transport of Docosapentenoylcoa into Peroxisomes | (4Z,7Z,10Z,13Z,16Z)-docosapentaenoyl-CoA [cytosol] + ATP [cytosol] + H2O [cytosol] => (4Z,7Z,10Z,13Z,16Z)-docosapentaenoyl-CoA [peroxisome] + ADP [cytosol] + H+ [cytosol] + Pi [cytosol] | several | - | Abcd1 | 18854420
Transport of 13-Docosenoylcoa into Peroxisomes | ATP [cytosol] + H2O [cytosol] + 13-docosenoyl-CoA [cytosol] => ADP [cytosol] + H+ [cytosol] + Pi [cytosol] + 13-docosenoyl-CoA [peroxisome] | several | - | Abcd1 | 18854420
Transport of Behenoylcoa into Peroxisomes | ATP [cytosol] + docosanoyl-CoA [cytosol] + H2O [cytosol] => ADP [cytosol] + docosanoyl-CoA [peroxisome] + H+ [cytosol] + Pi [cytosol] | several | - | Abcd1 | 18854420
transport of AMP and ATP (cytosol to endoplasmic reticulum) | AMP [cytosol] + ATP [endoplasmic reticulum] <=> AMP [endoplasmic reticulum] + ATP [cytosol] | several | - | - | 14598172, 18406340, 9759482
transport of adenine (cytosol to extracellular) | adenine [cytosol] <=> adenine [extracellular] | several | - | Ent1 | 12838422, 168203, 3728675, 8438778, 12006583, 14747464, 16595656, 17187757, 17279066, 6778226, 7479738, 7419607, 1260500
transport of dUMP (cytosol to mitochondria) | dUMP [mitochondria] => dUMP [cytosol] | several | - | - | 12657464, 14519855, 16194150
transport of dUMP (cytosol to nucleus) | dUMP [cytosol] <=> dUMP [nucleus] | several | - | - | -
MAR20151 | CTP [cytosol] + dUMP [mitochondria] <=> CTP [mitochondria] + dUMP [cytosol] | several | - | Rim2 | 25320081
MAR20132 | CDP [mitochondria] + CTP [cytosol] <=> CDP [cytosol] + CTP [mitochondria] | several | - | Rim2 | 25320081
MAR20152 | CDP [cytosol] + UTP [mitochondria] <=> CDP [mitochondria] + UTP [cytosol] | several | - | Rim2 | 25320081
transport of UTP (cytosol to extracellular) | UTP [cytosol] <=> UTP [extracellular] | several | - | - | 179827, 9305892
transport of UTP (cytosol to nucleus) | UTP [cytosol] <=> UTP [nucleus] | several | - | - | -
MAR20146 | CTP [cytosol] + UTP [mitochondria] <=> CTP [mitochondria] + UTP [cytosol] | several | - | Rim2 | 25320081
MAR20133 | CMP [mitochondria] + CTP [cytosol] <=> CMP [cytosol] + CTP [mitochondria] | several | - | Rim2 | 25320081
MAR20134 | CTP [cytosol] + dCTP [mitochondria] <=> CTP [mitochondria] + dCTP [cytosol] | several | - | Rim2 | 25320081
MAR20135 | CTP [cytosol] + dCDP [mitochondria] <=> CTP [mitochondria] + dCDP [cytosol] | several | - | Rim2 | 25320081
MAR20136 | CTP [cytosol] + dCMP [mitochondria] <=> CTP [mitochondria] + dCMP [cytosol] | several | - | Rim2 | 25320081
MAR20137 | CTP [cytosol] + GTP [mitochondria] <=> CTP [mitochondria] + GTP [cytosol] | several | - | Rim2 | 25320081
MAR20138 | CTP [cytosol] + GDP [mitochondria] <=> CTP [mitochondria] + GDP [cytosol] | several | - | Rim2 | 25320081
MAR20139 | CTP [cytosol] + GMP [mitochondria] <=> CTP [mitochondria] + GMP [cytosol] | several | - | Rim2 | 25320081
MAR20140 | CTP [cytosol] + dGTP [mitochondria] <=> CTP [mitochondria] + dGTP [cytosol] | several | - | Rim2 | 25320081
MAR20141 | CTP [cytosol] + dGDP [mitochondria] <=> CTP [mitochondria] + dGDP [cytosol] | several | - | Rim2 | 25320081
MAR20142 | CTP [cytosol] + dGMP [mitochondria] <=> CTP [mitochondria] + dGMP [cytosol] | several | - | Rim2 | 25320081
MAR20143 | CTP [cytosol] + ITP [mitochondria] <=> CTP [mitochondria] + ITP [cytosol] | several | - | Rim2 | 25320081
MAR20144 | CTP [cytosol] + IDP [mitochondria] <=> CTP [mitochondria] + IDP [cytosol] | several | - | Rim2 | 25320081
MAR20145 | CTP [cytosol] + IMP [mitochondria] <=> CTP [mitochondria] + IMP [cytosol] | several | - | Rim2 | 25320081
MAR20147 | CTP [cytosol] + UDP [mitochondria] <=> CTP [mitochondria] + UDP [cytosol] | several | - | Rim2 | 25320081
MAR20148 | CTP [cytosol] + UMP [mitochondria] <=> CTP [mitochondria] + UMP [cytosol] | several | - | Rim2 | 25320081
MAR20149 | CTP [cytosol] + dUTP [mitochondria] <=> CTP [mitochondria] + dUTP [cytosol] | several | - | Rim2 | 25320081
MAR20150 | CTP [cytosol] + dUDP [mitochondria] <=> CTP [mitochondria] + dUDP [cytosol] | several | - | Rim2 | 25320081
MAR20164 | CTP [cytosol] <=> CTP [mitochondria] | several | - | Rim2 | 25320081
transport of dUDP (cytosol to nucleus) | dUDP [cytosol] <=> dUDP [nucleus] | several | - | - | -
MAR20163 | dUTP [cytosol] + UTP [mitochondria] <=> dUTP [mitochondria] + UTP [cytosol] | several | - | Rim2 | 25320081
MAR20153 | dCTP [cytosol] + UTP [mitochondria] <=> dCTP [mitochondria] + UTP [cytosol] | several | - | Rim2 | 25320081
MAR20154 | dCDP [cytosol] + UTP [mitochondria] <=> dCDP [mitochondria] + UTP [cytosol] | several | - | Rim2 | 25320081
MAR20155 | GTP [cytosol] + UTP [mitochondria] <=> GTP [mitochondria] + UTP [cytosol] | several | - | Rim2 | 25320081
MAR20156 | GDP [cytosol] + UTP [mitochondria] <=> GDP [mitochondria] + UTP [cytosol] | several | - | Rim2 | 25320081
MAR20157 | dGTP [cytosol] + UTP [mitochondria] <=> dGTP [mitochondria] + UTP [cytosol] | several | - | Rim2 | 25320081
MAR20158 | dGDP [cytosol] + UTP [mitochondria] <=> dGDP [mitochondria] + UTP [cytosol] | several | - | Rim2 | 25320081
MAR20159 | ITP [cytosol] + UTP [mitochondria] <=> ITP [mitochondria] + UTP [cytosol] | several | - | Rim2 | 25320081
transport of ITP (cytosol to mitochondria) | ITP [cytosol] <=> ITP [mitochondria] | several | - | - | -
MAR20160 | dTTP [cytosol] + UTP [mitochondria] <=> dTTP [mitochondria] + UTP [cytosol] | several | - | Rim2 | 25320081
Transport of dTTP into Mitochondria | dTTP [cytosol] <=> dTTP [mitochondria] | several | - | Rim2 | 25320081
MAR20161 | dTDP [cytosol] + UTP [mitochondria] <=> dTDP [mitochondria] + UTP [cytosol] | several | - | Rim2 | 25320081
MAR20162 | UDP [cytosol] + UTP [mitochondria] <=> UDP [mitochondria] + UTP [cytosol] | several | - | Rim2 | 25320081
MAR20166 | UTP [cytosol] <=> UTP [mitochondria] | several | - | Rim2 | 25320081
transport of UMP (cytosol to Golgi apparatus) | UMP [cytosol] => UMP [Golgi apparatus] | several | - | - | -
transport of UDP-galactose and UMP (cytosol to Golgi apparatus) | UDP-galactose [cytosol] + UMP [Golgi apparatus] <=> UDP-galactose [Golgi apparatus] + UMP [cytosol] | several | - | Efr | -
transport of UDP-xylose and UMP (cytosol to Golgi apparatus) | UDP-xylose [cytosol] + UMP [Golgi apparatus] <=> UDP-xylose [Golgi apparatus] + UMP [cytosol] | several | - | - | -
transport of UDP-xylose and UMP (cytosol to endoplasmic reticulum) | UDP-xylose [endoplasmic reticulum] + UMP [cytosol] => UDP-xylose [cytosol] + UMP [endoplasmic reticulum] | several | - | - | 9759482
transport of UDP-glucose and UMP (cytosol to endoplasmic reticulum) | UDP-glucose [cytosol] + UMP [endoplasmic reticulum] <=> UDP-glucose [endoplasmic reticulum] + UMP [cytosol] | several | - | - | 9759482
transport of UDP-glucose (cytosol to endoplasmic reticulum) | UDP-glucose [cytosol] <=> UDP-glucose [endoplasmic reticulum] | several | - | - | 7050120
transport of UDP-glucuronate and UMP (cytosol to endoplasmic reticulum) | UDP-glucuronate [cytosol] + UMP [endoplasmic reticulum] <=> UDP-glucuronate [endoplasmic reticulum] + UMP [cytosol] | several | - | frc | 9759482
transport of UDP-glucuronate (cytosol to endoplasmic reticulum) | UDP-glucuronate [cytosol] <=> UDP-glucuronate [endoplasmic reticulum] | several | - | - | 16611737, 18307097
transport of UDP-glucuronate and UMP (cytosol to Golgi apparatus) | UDP-glucuronate [cytosol] + UMP [Golgi apparatus] <=> UDP-glucuronate [Golgi apparatus] + UMP [cytosol] | several | - | - | -
transport of UDP-N-acetyl-D-galactosamine and UMP (cytosol to Golgi apparatus) | UDP-N-acetyl-D-galactosamine [cytosol] + UMP [Golgi apparatus] <=> UDP-N-acetyl-D-galactosamine [Golgi apparatus] + UMP [cytosol] | several | - | Ugalt | -
transport of UDP-N-acetylglucosamine and UMP (cytosol to Golgi apparatus) | UDP-N-acetylglucosamine [cytosol] + UMP [Golgi apparatus] <=> UDP-N-acetylglucosamine [Golgi apparatus] + UMP [cytosol] | several | - | frc | -
transport of UMP (cytosol to lysosome) | UMP [cytosol] <=> UMP [lysosome] | several | - | - | -
transport of UDP-N-acetyl-D-galactosamine (cytosol to endoplasmic reticulum) | UDP-N-acetyl-D-galactosamine [cytosol] + UMP [endoplasmic reticulum] <=> UDP-N-acetyl-D-galactosamine [endoplasmic reticulum] + UMP [cytosol] | several | - | frc | -
transport of UDP-glucose and UMP (cytosol to Golgi apparatus) | UDP-glucose [cytosol] + UMP [Golgi apparatus] <=> UDP-glucose [Golgi apparatus] + UMP [cytosol] | several | - | frc | -
transport of UMP (cytosol to endoplasmic reticulum) | UMP [cytosol] <=> UMP [endoplasmic reticulum] | several | - | - | -
transport of UDP-N-acetylglucosamine and UMP (cytosol to endoplasmic reticulum) | UDP-N-acetylglucosamine [cytosol] + UMP [endoplasmic reticulum] => UDP-N-acetylglucosamine [endoplasmic reticulum] + UMP [cytosol] | several | - | frc | 12759756, 17466261, 9759482
transport of UDP-galactose and UMP (cytosol to endoplasmic reticulum) | UDP-galactose [cytosol] + UMP [endoplasmic reticulum] => UDP-galactose [endoplasmic reticulum] + UMP [cytosol] | several | - | Ugalt | 12759756
Transport of IMP | IMP [extracellular] <=> IMP [cytosol] | several | - | - | -
transport of IDP (cytosol to nucleus) | IDP [cytosol] <=> IDP [nucleus] | several | - | - | -
transport of ITP (cytosol to nucleus) | ITP [cytosol] <=> ITP [nucleus] | several | - | - | -
transport of ITP (cytosol to extracellular) | ITP [cytosol] <=> ITP [extracellular] | several | - | - | -
transport of dGMP (cytosol to lysosome) | dGMP [cytosol] <=> dGMP [lysosome] | several | - | - | -
transport of dGMP (cytosol to nucleus) | dGMP [cytosol] <=> dGMP [nucleus] | several | - | - | -
transport of dGTP (cytosol to nucleus) | dGTP [cytosol] <=> dGTP [nucleus] | several | - | - | -
transport of GMP (cytosol to Golgi apparatus) | GMP [cytosol] <=> GMP [Golgi apparatus] | several | - | - | -
transport of GDP-L-fucose and GMP (cytosol to Golgi apparatus) | GDP-L-fucose [cytosol] + GMP [Golgi apparatus] <=> GDP-L-fucose [Golgi apparatus] + GMP [cytosol] | several | - | nac | -